RNA processing > organelle machinery > pre-RNA splicing > mitochondrial RNA splicing
Spirodela polyrhiza, MapMan bin assignment (MapMan store resource 545)

Identifier: 16.6.1.2
Parent bin: RNA processing > organelle machinery > pre-RNA splicing
Child terms with annotated genes: RNA processing > organelle machinery > pre-RNA splicing > mitochondrial RNA splicing > maturase (MatR) (1); RNA processing > organelle machinery > pre-RNA splicing > mitochondrial RNA splicing > splicing factor (mPTH) (1); RNA processing > organelle machinery > pre-RNA splicing > mitochondrial RNA splicing > splicing factor (MISF26) (1); RNA processing > organelle machinery > pre-RNA splicing > mitochondrial RNA splicing > splicing factor (MISF68) (1); RNA processing > organelle machinery > pre-RNA splicing > mitochondrial RNA splicing > splicing factor (MISF74) (1); RNA processing > organelle machinery > pre-RNA splicing > mitochondrial RNA splicing > splicing factor (RUG3) (1); RNA processing > organelle machinery > pre-RNA splicing > mitochondrial RNA splicing > splicing factor (ABO5) (1); RNA processing > organelle machinery > pre-RNA splicing > mitochondrial RNA splicing > splicing factor (MID1) (1); RNA processing > organelle machinery > pre-RNA splicing > mitochondrial RNA splicing > splicing factor (MTL1) (1); RNA processing > organelle machinery > pre-RNA splicing > mitochondrial RNA splicing > splicing factor (SLO3) (1); RNA processing > organelle machinery > pre-RNA splicing > mitochondrial RNA splicing > splicing factor (U18-L1) (1); RNA processing > organelle machinery > pre-RNA splicing > mitochondrial RNA splicing > type-I splicing factor (nMAT1/2) (2); RNA processing > organelle machinery > pre-RNA splicing > mitochondrial RNA splicing > CFM-type splicing factor families (3); RNA processing > organelle machinery > pre-RNA splicing > mitochondrial RNA splicing > group-II intron splicing RNA helicase (PMH) (1); RNA processing > organelle machinery > pre-RNA splicing > mitochondrial RNA splicing > trans-splicing factor (OTP43) (1); RNA processing > organelle machinery > pre-RNA splicing > mitochondrial RNA splicing > splicing factor (WTF9) (1); RNA processing > organelle machinery > pre-RNA splicing > mitochondrial RNA splicing > splicing factor (mCSF) (2)

RNA processing > organelle machinery > pre-RNA splicing > mitochondrial RNA splicing > maturase (MatR) (1):
- yp_006280944.1

RNA processing > organelle machinery > pre-RNA splicing > mitochondrial RNA splicing > splicing factor (mPTH) (1):
spipo2g0065200

RNA processing > organelle machinery > pre-RNA splicing > mitochondrial RNA splicing > splicing factor (MISF26) (1):
- spipo5g0071700

RNA processing > organelle machinery > pre-RNA splicing > mitochondrial RNA splicing > splicing factor (MISF68) (1):
spipo18g0009200

RNA processing > organelle machinery > pre-RNA splicing > mitochondrial RNA splicing > splicing factor (MISF74) (1):
- spipo0g0091800

RNA processing > organelle machinery > pre-RNA splicing > mitochondrial RNA splicing > splicing factor (RUG3) (1):
- spipo5g0044200

RNA processing > organelle machinery > pre-RNA splicing > mitochondrial RNA splicing > splicing factor (ABO5) (1):
spipo21g0033100

RNA processing > organelle machinery > pre-RNA splicing > mitochondrial RNA splicing > splicing factor (MID1) (1):
- spipo23g0031900

RNA processing > organelle machinery > pre-RNA splicing > mitochondrial RNA splicing > splicing factor (MTL1) (1):
spipo2g0019800

RNA processing > organelle machinery > pre-RNA splicing > mitochondrial RNA splicing > splicing factor (SLO3) (1):
- spipo10g0009000

RNA processing > organelle machinery > pre-RNA splicing > mitochondrial RNA splicing > splicing factor (U18-L1) (1):
- spipo3g0084200

RNA processing > organelle machinery > pre-RNA splicing > mitochondrial RNA splicing > type-I splicing factor (nMAT1/2) (2):
- spipo9g0009300
- spipo17g0002600

RNA processing > organelle machinery > pre-RNA splicing > mitochondrial RNA splicing > CFM-type splicing factor families (3):
spipo4g0071100, spipo12g0024300, spipo8g0007300

RNA processing > organelle machinery > pre-RNA splicing > mitochondrial RNA splicing > group-II intron splicing RNA helicase (PMH) (1):
spipo32g0008000

RNA processing > organelle machinery > pre-RNA splicing > mitochondrial RNA splicing > trans-splicing factor (OTP43) (1):
spipo11g0065400

RNA processing > organelle machinery > pre-RNA splicing > mitochondrial RNA splicing > splicing factor (WTF9) (1):
spipo12g0062200

RNA processing > organelle machinery > pre-RNA splicing > mitochondrial RNA splicing > splicing factor (mCSF) (2):
- spipo7g0017600
- spipo15g0004900
